# Protein homeostasis > ubiquitin-proteasome system > ubiquitin-fold protein deconjugation > RUB deconjugation > COP9 signalosome complex > component CSN5

Organism: Chenopodium quinoa
Source: MapMan bin assignment (MapMan store resource 546)

Genes assigned to this bin (2):
- aur62009062-ra
- aur62020608-ra

Identifier: 19.2.3.3.1.5
Parent bin: Protein homeostasis > ubiquitin-proteasome system > ubiquitin-fold protein deconjugation > RUB deconjugation > COP9 signalosome complex
